Organism: Accipiter nisus. Proteins placed by automatic annotation (unreviewed entries).

Sub-pathway: UDP-alpha-D-xylose from UDP-alpha-D-glucuronate
Step 1 of 1: UDP-glucuronate decarboxylase (EC 4.1.1.35). Genes: ENSANIG00000007836.1 (A0A8B9MRK0)
  UDP-alpha-D-glucuronate + H(+) = UDP-alpha-D-xylose + CO2 [RHEA:23916]

Pathway: UDP-alpha-D-xylose biosynthesis (nucleotide-sugar biosynthesis) in Accipiter nisus.
